NAD(+) biosynthesis in Oceanospirillum multiglobuliferum

Class: Cofactor biosynthesis. Proteins placed by automatic annotation (unreviewed entries).

Sub-pathway: iminoaspartate from L-aspartate (oxidase route)
Step 1 of 1: L-aspartate oxidase (EC 1.4.3.16). Genes: BTE48_05865 (A0A1T4KMG7)
  L-aspartate + O2 = iminosuccinate + H2O2 [RHEA:25876]

Sub-pathway: nicotinate D-ribonucleotide from quinolinate
Step 1 of 1: nicotinate-nucleotide diphosphorylase (carboxylating) (EC 2.4.2.19). Genes: BTE48_03915 (A0A1T4Q921)
  nicotinate beta-D-ribonucleotide + CO2 + diphosphate = quinolinate + 5-phospho-alpha-D-ribose 1-diphosphate + 2 H(+) [RHEA:12733]

Sub-pathway: deamido-NAD(+) from nicotinate D-ribonucleotide
Step 1 of 1: nicotinate-nucleotide adenylyltransferase (EC 2.7.7.18). Genes: nadD (BTE48_06435, A0A1V4T5E7)
  nicotinate beta-D-ribonucleotide + ATP + H(+) = deamido-NAD(+) + diphosphate [RHEA:22860]

Sub-pathway: NAD(+) from deamido-NAD(+) (ammonia route)
Step 1 of 1: NAD(+) synthase (EC 6.3.1.5). Genes: nadE (BTE48_15500, A0A1T4SLB5)
  deamido-NAD(+) + NH4(+) + ATP = AMP + diphosphate + NAD(+) + H(+) [RHEA:21188]

Not placed at a step:
Other members. Genes: BTE48_02440 (A0A1T4L8I9), nadE (BTE48_16730, A0A1V4T042)
